Pathway: ErbB signaling pathway - Poecilia latipinna (sailfin molly)
KEGG pathway plai04012
Organism: Poecilia latipinna (sailfin molly) (Eukaryotes > Animals > Fishes > other Teleostei)
Derived from the reference map by orthology, which does not show that the pathway is active here.
Class: Environmental Information Processing > Signal transduction

[Interactions and regulation (reference wiring, genes placed by orthology)]
* egf activates egfra/106934486 [EGFR].
* egfra/106934486 [EGFR] activates plcg1/plcg2/106937578 [PLCG1], 106936424 [STAT5B]/106963655 [STAT5B], crk group (crk, 106936768 [CRK], 106941703 [CRK], 106943390 [CRK], 106943603 [CRK]) and shc1/shc2/shc4 by phosphorylation.
* egfra/106934486 [EGFR] activates src/106960237 [SRC] and grb2b.
* plcg1/plcg2/106937578 [PLCG1] is linked to camk2b2 group (camk2b2, camk2a, camk2b1, camk2g2, 106940207 [CAMK2], 106958643 [CAMK2]) via D-myo-Inositol 1,4,5-trisphosphate.
* plcg1/plcg2/106937578 [PLCG1] is linked to prkcab group (prkcab, prkcaa, prkcbb, prkcg, 106939953 [PRKCB]) via Diacylglycerol.
* src/106960237 [SRC] activates ptk2 by phosphorylation.
* crk group activates abl1/abl2.
* shc1/shc2/shc4 activates grb2b.
* grb2b activates sos2/106961022 [SOS].
* sos2/106961022 [SOS] activates hras/kras/106951627 [KRAS].
* hras/kras/106951627 [KRAS] activates braf/raf1a/araf.
* braf/raf1a/araf activates map2k1/map2k2a by phosphorylation.
* map2k1/map2k2a activates mapk1/mapk3 by phosphorylation.
* mapk1/mapk3 activates mych group (mych, myca, 106952749 [MYC], 106962582 [MYC]) and elk1 by phosphorylation.
* grb2b activates gab1/106963627 [GAB1].
* gab1/106963627 [GAB1] activates pik3cd group (pik3cd, pik3cb, pik3r3, pik3r1, 106934590 [PIK3CA_B_D], 106946032 [PIK3CA_B_D], 106962003 [PIK3CA_B_D], 106935202 [PIK3R1_2_3], 106938218 [PIK3R1_2_3], 106941461 [PIK3R1_2_3], 106954316 [PIK3R1_2_3]).
* pik3cd group is linked to akt1 group (akt1, akt3b, akt2, 106957375 [AKT]) via Phosphatidylinositol-3,4,5-trisphosphate.
* akt1 group activates mtor by phosphorylation.
* akt1 group inhibits badb, gsk3ba and cdkn1d/cdkn1a/106937458 [CDKN1A] by phosphorylation.
* mtor activates rps6kb1b/rps6kb2/106949326 [RPS6KB] by phosphorylation.
* mtor inhibits eif4ebp1 by phosphorylation.
* egfra/106934486 [EGFR] activates plcg1/plcg2/106937578 [PLCG1], cbl/106946273 [CBL], 106936424 [STAT5B]/106963655 [STAT5B] and crk group by phosphorylation.
* egfra/106934486 [EGFR] activates src/106960237 [SRC] and grb2b.
* egfra/106934486 [EGFR] acts indirectly on nck1b/nck2a.
* nck1b/nck2a activates pak1 group (pak1, pak2b, pak4, pak5, pak6, 106947770 [PAK2], 106946354 [PAK3], 106961530 [PAK6]).
* pak1 group acts indirectly on map2k4a/map2k4b/map2k7.
* map2k4a/map2k4b/map2k7 activates mapk8a group (mapk8a, mapk9, mapk10, mapk8b) by phosphorylation.
* mapk8a group activates jun/june/106954325 [JUN] and elk1 by phosphorylation.
* tgfa activates egfra/106934486 [EGFR].
* btc activates egfra/106934486 [EGFR] and erbb4b/106956630 [ERBB4].
* erbb4b/106956630 [ERBB4] activates shc1/shc2/shc4 by phosphorylation.
* erbb4b/106956630 [ERBB4] activates grb2b and pik3cd group.
* erbb4b/106956630 [ERBB4] activates 106936424 [STAT5B]/106963655 [STAT5B] by phosphorylation.
* hbegfa activates egfra/106934486 [EGFR] and erbb4b/106956630 [ERBB4].
* ereg activates egfra/106934486 [EGFR] and erbb4b/106956630 [ERBB4].
* erbb2 activates shc1/shc2/shc4 by phosphorylation.
* erbb2 activates grb2b.
* nrg2a/nrg2b activates erbb3a/106955349 [ERBB3] and erbb4b/106956630 [ERBB4].
* erbb3a/106955349 [ERBB3] activates pik3cd group.
* The complex of erbb3a/106955349 [ERBB3] + erbb2 activates shc1/shc2/shc4 by phosphorylation.
* The complex of erbb3a/106955349 [ERBB3] + erbb2 activates grb2b.
* 106949339 [NRG3] activates erbb4b/106956630 [ERBB4].
* nrg4 activates erbb4b/106956630 [ERBB4].
* The complex of erbb4b/106956630 [ERBB4] + erbb2 activates shc1/shc2/shc4 by phosphorylation.
* The complex of erbb4b/106956630 [ERBB4] + erbb2 activates grb2b and pik3cd group.

[Genes]
* 106934590: phosphatidylinositol 4,5-bisphosphate 3-kinase catalytic subunit alpha isoform [K00922; EC 2.7.1.153]
* 106946032: phosphatidylinositol 4,5-bisphosphate 3-kinase catalytic subunit alpha isoform-like [K00922; EC 2.7.1.153]
* pik3cd (106949471): phosphatidylinositol 4,5-bisphosphate 3-kinase catalytic subunit delta isoform isoform X1 [K00922; EC 2.7.1.153]
* pik3cb (106956787): phosphatidylinositol 4,5-bisphosphate 3-kinase catalytic subunit beta isoform [K00922; EC 2.7.1.153]
* 106962003: phosphatidylinositol 4,5-bisphosphate 3-kinase catalytic subunit alpha isoform-like [K00922; EC 2.7.1.153]
* 106937578: 1-phosphatidylinositol 4,5-bisphosphate phosphodiesterase gamma-1-like [K01116; EC 3.1.4.11]
* plcg1 (106940345): 1-phosphatidylinositol 4,5-bisphosphate phosphodiesterase gamma-1 [K01116; EC 3.1.4.11]
* badb (106948309): bcl2-associated agonist of cell death isoform X1 [K02158]
* 106935202: phosphoinositide-3-kinase regulatory subunit alpha/beta/delta [K02649]
* 106938218: phosphoinositide-3-kinase regulatory subunit alpha/beta/delta [K02649]
* pik3r3 (106938435): phosphatidylinositol 3-kinase regulatory subunit gamma isoform X1 [K02649]
* 106941461: phosphoinositide-3-kinase regulatory subunit alpha/beta/delta [K02649]
* pik3r1 (106947213): phosphoinositide-3-kinase regulatory subunit alpha/beta/delta [K02649]
* 106954316: phosphoinositide-3-kinase regulatory subunit alpha/beta/delta [K02649]
* prkcab (106957043): protein kinase C alpha type isoform X1 [K02677; EC 2.7.11.13]
* prkcaa (106957385): protein kinase C alpha type isoform X1 [K02677; EC 2.7.11.13]
* hras (106953713): GTPase HRas [K02833]
* gsk3ba (106959387): glycogen synthase kinase-3 beta isoform X1 [K03083; EC 2.7.11.26]
* sos2 (106946985): son of sevenless homolog 2 isoform X1 [K03099]
* 106961022: son of sevenless homolog 1-like [K03099]
* egf (106960087): pro-epidermal growth factor isoform X1 [K04357]
* 106934486: melanoma receptor tyrosine-protein kinase [K04361; EC 2.7.10.1]
* egfra (106948569): epidermal growth factor receptor [K04361; EC 2.7.10.1]
* grb2b (106959601): growth factor receptor-bound protein 2 [K04364]
* braf (106939408): serine/threonine-protein kinase B-raf isoform X1 [K04365; EC 2.7.11.1]
* raf1a (106948092): RAF proto-oncogene serine/threonine-protein kinase isoform X1 [K04366; EC 2.7.11.1]
* map2k1 (106956367): dual specificity mitogen-activated protein kinase kinase 1 [K04368; EC 2.7.12.2]
* map2k2a (106959224): dual specificity mitogen-activated protein kinase kinase 2 [K04369; EC 2.7.12.2]
* mapk1 (106947478): mitogen-activated protein kinase 1 [K04371; EC 2.7.11.24]
* mapk3 (106957415): mitogen-activated protein kinase 1-like [K04371; EC 2.7.11.24]
* elk1 (106942675): ETS domain-containing protein Elk-1-like [K04375]
* mych (106940530): transcriptional regulator Myc-like [K04377]
* myca (106945081): transcriptional regulator Myc-like [K04377]
* 106952749: transcriptional regulator Myc-B-like [K04377]
* 106962582: transcriptional regulator Myc-like [K04377]
* pak1 (106959421): serine/threonine-protein kinase PAK 1 isoform X1 [K04409; EC 2.7.11.1]
* 106947770: serine/threonine-protein kinase PAK 2-like [K04410; EC 2.7.11.1]
* pak2b (106955776): serine/threonine-protein kinase PAK 2 [K04410; EC 2.7.11.1]
* map2k4a (106964023): dual specificity mitogen-activated protein kinase kinase 4 isoform X1 [K04430; EC 2.7.12.2]
* map2k4b (106964991): dual specificity mitogen-activated protein kinase kinase 4-like isoform X1 [K04430; EC 2.7.12.2]
* map2k7 (106950657): dual specificity mitogen-activated protein kinase kinase 7 isoform X1 [K04431; EC 2.7.12.2]
* crk (106935705): adapter molecule crk [K04438]
* 106936768: adapter molecule crk-like [K04438]
* 106941703: crk-like protein [K04438]
* 106943390: crk-like protein [K04438]
* 106943603: crk-like protein [K04438]
* mapk8a (106944787): mitogen-activated protein kinase 8-like isoform X1 [K04440; EC 2.7.11.24]
* mapk9 (106954976): mitogen-activated protein kinase 9-like isoform X1 [K04440; EC 2.7.11.24]
* mapk10 (106959048): mitogen-activated protein kinase 10 isoform X1 [K04440; EC 2.7.11.24]
* mapk8b (106962379): mitogen-activated protein kinase 8 isoform X1 [K04440; EC 2.7.11.24]
* jun (106947718): transcription factor AP-1 [K04448]
* 106954325: transcription factor AP-1-like [K04448]
* june (106956726): transcription factor jun-D-like [K04448]
* akt1 (106953637): RAC-alpha serine/threonine-protein kinase [K04456; EC 2.7.11.1]
* 106957375: RAC-gamma serine/threonine-protein kinase [K04456; EC 2.7.11.1]
* akt3b (106962362): RAC-gamma serine/threonine-protein kinase isoform X1 [K04456; EC 2.7.11.1]
* akt2 (106964589): RAC-beta serine/threonine-protein kinase [K04456; EC 2.7.11.1]
* 106940207: calcium/calmodulin-dependent protein kinase type II subunit gamma-like isoform X1 [K04515; EC 2.7.11.17]
* camk2b2 (106948127): calcium/calmodulin-dependent protein kinase type II subunit beta isoform X1 [K04515; EC 2.7.11.17]
* camk2a (106948563): calcium/calmodulin-dependent protein kinase type II subunit alpha [K04515; EC 2.7.11.17]
* camk2b1 (106955966): calcium/calmodulin-dependent protein kinase type II delta chain isoform X1 [K04515; EC 2.7.11.17]
* 106958643: calcium/calmodulin-dependent protein kinase type II delta 2 chain isoform X1 [K04515; EC 2.7.11.17]
* camk2g2 (106959359): calcium/calmodulin-dependent protein kinase type II subunit gamma isoform X1 [K04515; EC 2.7.11.17]
* rps6kb1b (106935514): ribosomal protein S6 kinase beta-1-like [K04688; EC 2.7.11.1]
* rps6kb2 (106938994): ribosomal protein S6 kinase beta-2 [K04688; EC 2.7.11.1]
* 106949326: ribosomal protein S6 kinase beta-1-like [K04688; EC 2.7.11.1]
* 106946273: E3 ubiquitin-protein ligase CBL-like [K04707; EC 2.3.2.27]
* cbl (106950063): E3 ubiquitin-protein ligase CBL [K04707; EC 2.3.2.27]
* erbb2 (106956127): receptor tyrosine-protein kinase erbB-2 isoform X1 [K05083; EC 2.7.10.1]
* erbb3a (106954775): receptor tyrosine-protein kinase erbB-3 isoform X1 [K05084; EC 2.7.10.1]
* 106955349: receptor tyrosine-protein kinase erbB-3-like isoform X1 [K05084; EC 2.7.10.1]
* erbb4b (106948936): receptor tyrosine-protein kinase erbB-4 [K05085; EC 2.7.10.1]
* 106956630: receptor tyrosine-protein kinase erbB-4-like isoform X1 [K05085; EC 2.7.10.1]
* nrg2a (106952041): neuregulin 2 [K05456]
* nrg2b (106952403): neuregulin 2 [K05456]
* 106949339: neuregulin 3 [K05457]
* nrg4 (106946145): neuregulin 4 [K05458]
* src (106954618): proto-oncogene tyrosine-protein kinase Src-like isoform X1 [K05704; EC 2.7.10.2]
* 106960237: proto-oncogene tyrosine-protein kinase Src isoform X1 [K05704; EC 2.7.10.2]
* ptk2 (106960438): focal adhesion kinase 1 isoform X1 [K05725; EC 2.7.10.2]
* 106946354: serine/threonine-protein kinase PAK 3 isoform X1 [K05733; EC 2.7.11.1]
* pak4 (106956871): serine/threonine-protein kinase PAK 4 [K05734; EC 2.7.11.1]
* pak6 (106952302): serine/threonine-protein kinase PAK 6-like isoform X1 [K05735; EC 2.7.11.1]
* 106961530: serine/threonine-protein kinase PAK 6-like isoform X1 [K05735; EC 2.7.11.1]
* pak5 (106954536): serine/threonine-protein kinase PAK 7 isoform X1 [K05736; EC 2.7.11.1]
* plcg2 (106936613): 1-phosphatidylinositol 4,5-bisphosphate phosphodiesterase gamma-2 [K05859; EC 3.1.4.11]
* shc1 (106964507): SHC-transforming protein 1 [K06279]
* abl1 (106944514): tyrosine-protein kinase ABL1 isoform X1 [K06619; EC 2.7.10.2]
* 106937458: cyclin-dependent kinase inhibitor 1A [K06625]
* cdkn1d (106941275): cyclin-dependent kinase inhibitor 1A [K06625]
* cdkn1a (106954850): cyclin-dependent kinase inhibitor 1A [K06625]
* mtor (106962530): serine/threonine-protein kinase mTOR [K07203; EC 2.7.11.1]
* eif4ebp1 (106959545): eukaryotic translation initiation factor 4E-binding protein 1-like [K07205]
* nck1b (106950248): NCK adaptor protein 1 [K07365]
* kras (106935770): GTPase KRas [K07827]
* 106951627: GTPase KRas [K07827]
* hbegfa (106961789): heparin-binding EGF-like growth factor [K08523]
* tgfa (106953560): transforming growth factor, alpha [K08774]
* araf (106956161): serine/threonine-protein kinase A-Raf [K08845; EC 2.7.11.1]
* abl2 (106951085): Abelson tyrosine-protein kinase 2 isoform X1 [K08887; EC 2.7.10.2]
* gab1 (106938013): GRB2-associated-binding protein 1 [K09593]
* 106963627: GRB2-associated-binding protein 1 [K09593]
* btc (106940613): betacellulin [K09783]
* ereg (106962019): epiregulin [K09784]
* 106936424: signal transducer and activator of transcription 5B-like [K11224]
* 106963655: signal transducer and activator of transcription 5B-like [K11224]
* shc2 (106947864): SHC-transforming protein 2 [K17447]
* shc4 (106935451): SHC-transforming protein 4 [K17449]
* 106939953: protein kinase C beta type isoform X1 [K19662; EC 2.7.11.13]
* prkcbb (106947619): protein kinase C beta type isoform X1 [K19662; EC 2.7.11.13]
* prkcg (106938420): protein kinase C gamma type-like isoform X1 [K19663; EC 2.7.11.13]
* nck2a (106948776): NCK adaptor protein 2 [K19862]
